EMBL GEMs Herbiconiux ginsengi CGMCC 4 3491: Vitamins and Cofactor Biosynthesis
Organism: Herbiconiux ginsengi CGMCC 4 3491
3 reactions and 3 genes.
The model file names no subsystems; reactions are grouped by the subsystem or pathway that their identifiers have in BiGG, VMH, KEGG or MetaCyc, so a group may be only a fragment of its pathway.

1. 2C-methyl-D-erythritol 2,4 cyclodiphosphate dehydratase
   2-C-methyl-D-erythritol 2,4-cyclodiphosphate + H+ + Ferredoxin (reduced form 4:2) => 1-hydroxy-2-methyl-2-(E)-butenyl 4-diphosphate + H2O + Ferredoxin (oxidized form 4:2)  (cytosol)
   Genes: WP_092554003.1

2. 5,10-methylenetetrahydrofolate reductase (FADH2), EC 1.7.99.5
   FADH2 + H+ + 5,10-Methylenetetrahydrofolate => 5-Methyltetrahydrofolate + FAD  (cytosol)
   Genes: WP_092555895.1

3. Phosphopantothenate-cysteine ligase, EC 6.3.2.5
   D-4'-Phosphopantothenate + CTP + L-Cysteine => N-((R)-4-Phosphopantothenoyl)-L-cysteine + CDP + H+ + Phosphate  (cytosol)
   Genes: WP_092552845.1